Pyruvate metabolism - Yersinia aleksiciae
KEGG pathway yak00620
Organism: Yersinia aleksiciae (Prokaryotes > Bacteria > Enterobacteria > Yersinia)
Genes are placed on KEGG's reference pathway by orthology. The organism may not use every step.
Class: Metabolism > Carbohydrate metabolism

## Pyruvate oxidation, pyruvate => acetyl-CoA (module M00307, complete in this genome)
1. Pyruvate + Thiamin diphosphate => 2-(alpha-Hydroxyethyl)thiamine diphosphate. Pyruvate + Thiamin diphosphate <=> 2-(alpha-Hydroxyethyl)thiamine diphosphate + CO2 (R00014, EC 1.2.4.1). Catalysed by pyruvate dehydrogenase E1 component: aceE (ACZ76_12595).
2. 2-(alpha-Hydroxyethyl)thiamine diphosphate + Enzyme N6-(lipoyl)lysine <=> [Dihydrolipoyllysine-residue acetyltransferase] S-acetyldihydrolipoyllysine + Thiamin diphosphate (R03270, EC 1.2.4.1). Catalysed by pyruvate dehydrogenase E1 component: aceE.
3. [Dihydrolipoyllysine-residue acetyltransferase] S-acetyldihydrolipoyllysine <=> Acetyl-CoA + Enzyme N6-(dihydrolipoyl)lysine. Acetyl-CoA + Enzyme N6-(dihydrolipoyl)lysine <=> CoA + [Dihydrolipoyllysine-residue acetyltransferase] S-acetyldihydrolipoyllysine (R02569, EC 2.3.1.12). Catalysed by pyruvate dehydrogenase E2 component (dihydrolipoyllysine-residue acetyltransferase): aceF (ACZ76_12600).
* Alternative to steps 1-3: Pyruvate => Acetyl-CoA. Pyruvate + CoA + NAD+ <=> Acetyl-CoA + CO2 + NADH + H+ (R00209, EC 1.2.1.104). Catalysed by pyruvate dehydrogenase E1 component: aceE; dihydrolipoyl dehydrogenase: ACZ76_12605, ACZ76_09805; pyruvate dehydrogenase E2 component (dihydrolipoyllysine-residue acetyltransferase): aceF.
4. Enzyme N6-(dihydrolipoyl)lysine <=> Enzyme N6-(lipoyl)lysine. Enzyme N6-(dihydrolipoyl)lysine + NAD+ <=> Enzyme N6-(lipoyl)lysine + NADH + H+ (R07618, EC 1.8.1.4). Catalysed by dihydrolipoyl dehydrogenase: ACZ76_12605, ACZ76_09805.

## Phosphate acetyltransferase-acetate kinase pathway, acetyl-CoA => acetate (module M00579, complete in this genome)
1. Acetyl-CoA <=> Acetyl phosphate. Acetyl-CoA + Orthophosphate <=> CoA + Acetyl phosphate (R00230, EC 2.3.1.8). Catalysed by phosphate acetyltransferase: ACZ76_15445.
2. Acetyl phosphate <=> Acetate. ATP + Acetate <=> ADP + Acetyl phosphate (R00315, EC 2.7.2.1). Catalysed by acetate kinase: ACZ76_15450.

## CAM (Crassulacean acid metabolism), dark (module M00168, complete in this genome)
1. Phosphoenolpyruvate + CO2 => Oxaloacetate. Orthophosphate + Oxaloacetate <=> H2O + Phosphoenolpyruvate + CO2 (R00345, EC 4.1.1.31). Catalysed by phosphoenolpyruvate carboxylase: ACZ76_09750.
2. Oxaloacetate <=> (S)-Malate. (S)-Malate + NAD+ <=> Oxaloacetate + NADH + H+ (R00342, EC 1.1.1.37). Catalysed by malate dehydrogenase: ACZ76_11360.

## Further reactions
* (S)-Malate <=> Pyruvate + CO2. (S)-Malate + NADP+ <=> Pyruvate + CO2 + NADPH + H+ (R00216, EC 1.1.1.40). Catalysed by malate dehydrogenase (oxaloacetate-decarboxylating)(NADP+): ACZ76_03325.
* Acetyl phosphate => Acetate. Acetyl phosphate + H2O <=> Acetate + Orthophosphate (R00317, EC 3.6.1.7). Catalysed by acylphosphatase: ACZ76_16775.
* Acetyl-CoA + Formate <=> Pyruvate. Acetyl-CoA + Formate <=> CoA + Pyruvate (R00212, EC 2.3.1.54). Catalysed by formate C-acetyltransferase: ACZ76_16485.
* Acetate <=> Acetyl adenylate. ATP + Acetate <=> Diphosphate + Acetyl adenylate (R00316, EC 6.2.1.1). Catalysed by acetyl-CoA synthetase: ACZ76_10630.
* Acetyl adenylate <=> Acetyl-CoA. Acetyl adenylate + CoA <=> AMP + Acetyl-CoA (R00236, EC 6.2.1.1). Catalysed by acetyl-CoA synthetase: ACZ76_10630.
* Acetyl-CoA => (S)-Malate. (S)-Malate + CoA <=> Acetyl-CoA + H2O + Glyoxylate (R00472, EC 2.3.3.9). Catalysed by malate synthase: ACZ76_07340.
* (S)-Malate <=> Pyruvate. (S)-Malate + NAD+ <=> Pyruvate + CO2 + NADH + H+ (R00214, EC 1.1.1.38). Catalysed by malate dehydrogenase (oxaloacetate-decarboxylating): ACZ76_05605, ACZ76_02000.
* Pyruvate => Acetate. Pyruvate + Ubiquinone + H2O <=> Acetate + Ubiquinol + CO2 (R03145, EC 1.2.5.1). Catalysed by pyruvate dehydrogenase (quinone): ACZ76_16370.
* Acetyl-CoA => Malonyl-CoA. ATP + Acetyl-CoA + HCO3- <=> ADP + Orthophosphate + Malonyl-CoA (R00742, EC 6.4.1.2). Catalysed by acetyl-CoA carboxylase, biotin carboxylase subunit: ACZ76_06930; acetyl-CoA carboxylase carboxyl transferase subunit alpha: ACZ76_04570; acetyl-CoA carboxylase carboxyl transferase subunit beta: ACZ76_02645; acetyl-CoA carboxylase biotin carboxyl carrier protein: ACZ76_06925.
* Acetyl-CoA => alpha-Isopropylmalate. alpha-Isopropylmalate + CoA <=> Acetyl-CoA + 3-Methyl-2-oxobutanoic acid + H2O (R01213, EC 2.3.3.13). Catalysed by 2-isopropylmalate synthase: ACZ76_12390.
* Pyruvate <=> (R)-Lactate. (R)-Lactate + Quinone <=> Pyruvate + Hydroquinone (R11591, EC 1.1.5.12). Catalysed by D-lactate dehydrogenase (quinone): ACZ76_02445.
* (R)-Lactate <=> Pyruvate. (R)-Lactate + NAD+ <=> Pyruvate + NADH + H+ (R00704, EC 1.1.1.28). Catalysed by D-lactate dehydrogenase (quinone): ACZ76_02445.
* Oxaloacetate <=> Phosphoenolpyruvate. ATP + Oxaloacetate <=> ADP + Phosphoenolpyruvate + CO2 (R00341, EC 4.1.1.49). Catalysed by phosphoenolpyruvate carboxykinase (ATP): ACZ76_08095.
* (S)-Malate <=> Fumarate. (S)-Malate <=> Fumarate + H2O (R01082, EC 4.2.1.2). Catalysed by fumarate hydratase, class I: ACZ76_13210.
* Fumarate => Succinate. Quinone + Succinate <=> Hydroquinone + Fumarate (R02164, EC 1.3.5.1). Catalysed by succinate dehydrogenase flavoprotein subunit: ACZ76_11065; succinate dehydrogenase iron-sulfur subunit: ACZ76_11060; succinate dehydrogenase subunit C: ACZ76_11055; succinate dehydrogenase subunit D: ACZ76_11050.
* Ethanol <=> Acetaldehyde. Ethanol + NADP+ <=> Acetaldehyde + NADPH + H+ (R00746, EC 1.1.1.2). Catalysed by alcohol dehydrogenase (NADP+): ACZ76_06480.
* Ethanol <=> Acetaldehyde. Ethanol + NAD+ <=> Acetaldehyde + NADH + H+ (R00754, EC 1.1.1.1). Catalysed by S-(hydroxymethyl)glutathione dehydrogenase / alcohol dehydrogenase: ACZ76_02135.
* (R)-S-Lactoylglutathione => (R)-Lactate. (R)-S-Lactoylglutathione + H2O <=> Glutathione + (R)-Lactate (R01736, EC 3.1.2.6). Catalysed by hydroxyacylglutathione hydrolase: ACZ76_04435, ACZ76_16605.

## Other genes on the map
* ACZ76_08575: bifunctional glyoxylate/hydroxypyruvate reductase

## Modules complete in this genome
* Phosphate acetyltransferase-acetate kinase pathway, acetyl-CoA => acetate (M00579)
* CAM (Crassulacean acid metabolism), dark (M00168)
* Pyruvate oxidation, pyruvate => acetyl-CoA (M00307)
